Bacteriochlorophyll biosynthesis (light-independent) in Rubrivivax albus

Class: Porphyrin-containing compound metabolism. Proteins placed by automatic annotation (unreviewed entries).

Member: ferredoxin:protochlorophyllide reductase (ATP-dependent) (EC 1.3.7.7). Genes: bchL (ENE75_13390, A0A3S2U825), bchB (ENE75_13400, A0A437JU93), bchN (ENE75_13405, A0A437JU97)
  chlorophyllide a + oxidized 2[4Fe-4S]-[ferredoxin] + 2 ADP + 2 phosphate = protochlorophyllide a + reduced 2[4Fe-4S]-[ferredoxin] + 2 ATP + 2 H2O [RHEA:28202]
Member: magnesium-protoporphyrin IX monomethyl ester (oxidative) cyclase (EC 1.14.13.81). Genes: acsF (ENE75_13360, A0A437JU83)
  Mg-protoporphyrin IX 13-monomethyl ester + 3 NADPH + 3 O2 + 2 H(+) = 3,8-divinyl protochlorophyllide a + 3 NADP(+) + 5 H2O [RHEA:33235]
